One subsystem of EMBL GEMs Sphaerochaeta coccoides DSM 17374, a genome-scale metabolic model of Sphaerochaeta coccoides DSM 17374: 16 reactions and 13 genes.
The model file names no subsystems; reactions are grouped by the subsystem or pathway that their identifiers have in BiGG, VMH, KEGG or MetaCyc, so a group may be only a fragment of its pathway.

reaction | equation | compartment | EC | gene rule | PMID
Acetolactate synthase | H+ + 2 Pyruvate -> (S)-2-Acetolactate + CO2 | cytosol | 2.2.1.6 | WP_013738954.1 or (WP_013738946.1 and WP_013738954.1) | -
Ketol-acid reductoisomerase (2,3-dihydroxy-3-methylbutanoate) | (R)-2,3-Dihydroxy-3-methylbutanoate + NADP+ <-> (S)-2-Acetolactate + H+ + NADPH | cytosol | 1.1.1.86 | WP_013738947.1 | -
Dihydroxy-acid dehydratase (2,3-dihydroxy-3-methylbutanoate) | (R)-2,3-Dihydroxy-3-methylbutanoate -> 3-Methyl-2-oxobutanoate + H2O | cytosol | 4.2.1.9 | WP_041395373.1 | -
2-isopropylmalate synthase | 3-Methyl-2-oxobutanoate + Acetyl-CoA + H2O -> 3-Carboxy-3-hydroxy-4-methylpentanoate + CoA + H+ | cytosol | 2.3.3.13 | WP_013738948.1 or WP_013738949.1 | -
2-isopropylmalate hydratase | 2-Isopropylmaleate + H2O <-> 3-Carboxy-3-hydroxy-4-methylpentanoate | cytosol | 4.2.1.33 | WP_013738950.1 and WP_013738951.1 | -
Valine transaminase | 2-Oxoglutarate + L-Valine <-> 3-Methyl-2-oxobutanoate + L-Glutamate | cytosol | 2.6.1.6 | WP_013739932.1 or WP_013740211.1 | -
Isoleucine transaminase | 2-Oxoglutarate + L-Isoleucine <-> (S)-3-Methyl-2-oxopentanoate + L-Glutamate | cytosol | 2.6.1.42 | WP_013739932.1 or WP_013740211.1 | -
Leucine transaminase | 2-Oxoglutarate + L-Leucine <-> 4-Methyl-2-oxopentanoate + L-Glutamate | cytosol | 2.6.1.67 | WP_013739932.1 or WP_013740211.1 | -
L leucine dehydrogenase | H2O + L-Leucine + NAD+ <-> 4-Methyl-2-oxopentanoate + H+ + NADH + Ammonium | cytosol | 1.4.1.9 | - | -
3-isopropylmalate dehydrogenase | 3-Carboxy-2-hydroxy-4-methylpentanoate + NAD+ -> 3-Carboxy-4-methyl-2-oxopentanoate + H+ + NADH | cytosol | 1.1.1.85 | WP_013738952.1 | -
2-Oxo-4-methyl-3-carboxypentanoate decarboxylation | 3-Carboxy-4-methyl-2-oxopentanoate + H+ -> 4-Methyl-2-oxopentanoate + CO2 | cytosol | 1.1.1.85 | none (spontaneous) | -
3-isopropylmalate dehydratase | 3-Carboxy-2-hydroxy-4-methylpentanoate <-> 2-Isopropylmaleate + H2O | cytosol | 4.2.1.33 | WP_013738950.1 and WP_013738951.1 | -
L-threonine deaminase | L-Threonine -> 2-Oxobutanoate + Ammonium | cytosol | 4.3.1.19 | WP_013738714.1 or WP_013740213.1 | -
2-aceto-2-hydroxybutanoate synthase | 2-Oxobutanoate + H+ + Pyruvate -> (S)-2-Aceto-2-hydroxybutanoate + CO2 | cytosol | 2.2.1.6 | WP_013738946.1 and WP_013738954.1 | -
Ketol-acid reductoisomerase (2-Acetolactate) | (S)-2-Aceto-2-hydroxybutanoate + H+ + NADPH <-> (R)-2,3-Dihydroxy-3-methylpentanoate + NADP+ | cytosol | 1.1.1.86 | WP_013738947.1 | -
Dihydroxy-acid dehydratase (2,3-dihydroxy-3-methylpentanoate) | (R)-2,3-Dihydroxy-3-methylpentanoate -> (S)-3-Methyl-2-oxopentanoate + H2O | cytosol | 4.2.1.9 | WP_041395373.1 | -

Genes: WP_013738946.1, WP_013738954.1, WP_041395373.1, WP_013739932.1, WP_013740211.1, WP_013738952.1, WP_013738950.1, WP_013738951.1, WP_013738948.1, WP_013738949.1, WP_013738947.1, WP_013738714.1, WP_013740213.1

Subsystem: Valine, leucine, and isoleucine metabolism